Organism: Hymenobacter lapidarius. Proteins placed by automatic annotation (unreviewed entries).

Sub-pathway: L-homocysteine from S-adenosyl-L-homocysteine
Step 1 of 1: adenosylhomocysteinase (EC 3.13.2.1). Genes: ahcY (BEN47_03935, A0A1G1SXW0)
  S-adenosyl-L-homocysteine + H2O = L-homocysteine + adenosine [RHEA:21708]

Pathway: L-homocysteine biosynthesis (amino-acid biosynthesis) in Hymenobacter lapidarius.
